EMBL GEMs Catelliglobosispora koreensis DSM 44566: Citric Acid Cycle
Organism: Catelliglobosispora koreensis DSM 44566
9 reactions and 13 genes.
The model file names no subsystems; reactions are grouped by the subsystem or pathway that their identifiers have in BiGG, VMH, KEGG or MetaCyc, so a group may be only a fragment of its pathway.

reaction | equation | compartment | EC | gene rule | PMID
Oxoglutarate dehydrogenase (dihydrolipoamide S-succinyltransferase) | Coenzyme A + S Succinyldihydrolipoamide → Succinyl-CoA + Dihydrolipoamide | cytosol | 2.3.1.61 | WP_020522624.1 or WP_026208410.1 | -
Succinyl-CoA synthetase (ADP-forming) | ATP + Coenzyme A + Succinate ⇌ ADP + Phosphate + Succinyl-CoA | cytosol | 6.2.1.5 | WP_020520367.1 and WP_020520368.1 | -
Fumarase | Fumarate + H2O ⇌ L-Malate | cytosol | 4.2.1.2 | WP_020520727.1 or WP_040390641.1 | -
Malate dehydrogenase | L-Malate + Nicotinamide adenine dinucleotide ⇌ H+ + Nicotinamide adenine dinucleotide - reduced + Oxaloacetate | cytosol | 1.1.1.37 | WP_040390853.1 | -
Citrate synthase | Acetyl-CoA + H2O + Oxaloacetate → Citrate + Coenzyme A + H+ | cytosol | 2.3.3.3 | WP_026208205.1 or WP_026209221.1 | -
Aconitase | Citrate ⇌ Isocitrate | cytosol | 4.2.1.3 | WP_020521093.1 | -
Isocitrate dehydrogenase (NADP) | Isocitrate + Nicotinamide adenine dinucleotide phosphate ⇌ 2-Oxoglutarate + CO2 + Nicotinamide adenine dinucleotide phosphate - reduced | cytosol | 1.1.1.42 | WP_020520351.1 | -
2 oxoglutarate decarboxylase | 2-Oxoglutarate + H+ → CO2 + Succinic semialdehyde | cytosol | 4.1.1.71 | WP_020525036.1 | -
Succinate dehydrogenase | Flavin adenine dinucleotide reduced + Fumarate → Flavin adenine dinucleotide oxidized + Succinate | cytosol | 1.3.5.1 | WP_085952244.1 | -

Genes: WP_020521093.1, WP_020522624.1, WP_026208410.1, WP_026208205.1, WP_026209221.1, WP_020520727.1, WP_040390641.1, WP_020520351.1, WP_040390853.1, WP_020525036.1, WP_085952244.1, WP_020520367.1, WP_020520368.1